Biosynthesis of unsaturated fatty acids - Kwoniella botswanensis
KEGG pathway kbo01040
Organism: Kwoniella botswanensis (Eukaryotes > Fungi > Basidiomycetes > Tremellomycetes)
Genes are placed on KEGG's reference pathway by orthology. The organism may not use every step.
Only part of this genome's gene assignments is listed here.
Class: Metabolism > Lipid metabolism

beta-Oxidation, peroxisome, VLCFA (module M00861, partly present)
(1) (6Z,9Z,12Z,15Z,18Z,21Z)-Tetracosahexaenoyl-CoA => (2E,6Z,9Z,12Z,15Z,18Z,21Z)-Tetracosaheptaenoyl-CoA. (6Z,9Z,12Z,15Z,18Z,21Z)-Tetracosahexaenoyl-CoA + Oxygen <=> (2E,6Z,9Z,12Z,15Z,18Z,21Z)-Tetracosaheptaenoyl-CoA + Hydrogen peroxide (R07934, EC 1.3.3.6). Catalysed by acyl-CoA oxidase: L199_006851 (90017835).
(2) (2E,6Z,9Z,12Z,15Z,18Z,21Z)-Tetracosaheptaenoyl-CoA => (3R,6Z,9Z,12Z,15Z,18Z,21Z)-3-Hydroxytetracosahexaenoyl-CoA. Reaction R07935.
(3) (3R,6Z,9Z,12Z,15Z,18Z,21Z)-3-Hydroxytetracosahexaenoyl-CoA => (6Z,9Z,12Z,15Z,18Z,21Z)-3-Oxotetracosahexaenoyl-CoA. Reaction R07936.
(4) (6Z,9Z,12Z,15Z,18Z,21Z)-3-Oxotetracosahexaenoyl-CoA => (4Z,7Z,10Z,13Z,16Z,19Z)-Docosahexaenoyl-CoA. (4Z,7Z,10Z,13Z,16Z,19Z)-Docosahexaenoyl-CoA + Acetyl-CoA <=> CoA + (6Z,9Z,12Z,15Z,18Z,21Z)-3-Oxotetracosahexaenoyl-CoA (R07937, EC 2.3.1.16). Catalysed by acetyl-CoA acyltransferase 1: L199_002491 (90013478).
(5) New starting compound: (6Z,9Z,12Z,15Z,18Z)-Tetracosapentaenoyl-CoA => (2E,6Z,9Z,12Z,15Z,18Z)-Tetracosahexaenoyl-CoA. (6Z,9Z,12Z,15Z,18Z)-Tetracosapentaenoyl-CoA + Oxygen <=> (2E,6Z,9Z,12Z,15Z,18Z)-Tetracosahexaenoyl-CoA + Hydrogen peroxide (R07950, EC 1.3.3.6). Catalysed by acyl-CoA oxidase: L199_006851.
(6) (2E,6Z,9Z,12Z,15Z,18Z)-Tetracosahexaenoyl-CoA => (3R,6Z,9Z,12Z,15Z,18Z)-3-Hydroxytetracosapentaenoyl-CoA. Reaction R07951.
(7) (3R,6Z,9Z,12Z,15Z,18Z)-3-Hydroxytetracosapentaenoyl-CoA => (6Z,9Z,12Z,15Z,18Z)-3-Oxotetracosapentaenoyl-CoA. Reaction R07952.
(8) (6Z,9Z,12Z,15Z,18Z)-3-Oxotetracosapentaenoyl-CoA => (4Z,7Z,10Z,13Z,16Z)-Docosapentaenoyl-CoA. (4Z,7Z,10Z,13Z,16Z)-Docosapentaenoyl-CoA + Acetyl-CoA <=> CoA + (6Z,9Z,12Z,15Z,18Z)-3-Oxotetracosapentaenoyl-CoA (R07953, EC 2.3.1.16). Catalysed by acetyl-CoA acyltransferase 1: L199_002491.

Further reactions
Stearoyl-CoA => Oleoyl-CoA. Stearoyl-CoA + 2 Ferrocytochrome b5 + Oxygen + 2 H+ <=> Oleoyl-CoA + 2 Ferricytochrome b5 + 2 H2O (R02222, EC 1.14.19.1). Catalysed by stearoyl-CoA desaturase (Delta-9 desaturase): L199_001619 (90012606), L199_007538 (90018522).
Palmitoyl-CoA => Palmitoleoyl-CoA. Palmitoyl-CoA + 2 Ferrocytochrome b5 + Oxygen + 2 H+ <=> Palmitoleoyl-CoA + 2 Ferricytochrome b5 + 2 H2O (R12173, EC 1.14.19.1). Catalysed by stearoyl-CoA desaturase (Delta-9 desaturase): L199_001619, L199_007538.
